Methionine Metabolism in Salinarimonas rosea DSM 21201
Subsystem of EMBL GEMs Salinarimonas rosea DSM 21201, a genome-scale metabolic model of Salinarimonas rosea DSM 21201. It holds 16 reactions and 14 genes.
The model file names no subsystems; reactions are grouped by the subsystem or pathway that their identifiers have in BiGG, VMH, KEGG or MetaCyc, so a group may be only a fragment of its pathway.

1. Homoserine O trans acetylase, EC 2.3.1.31
   Acetyl-CoA + L-Homoserine <-> CoA + O Acetyl L homoserine  (cytosol)
   Genes: WP_029029927.1 or (WP_043539660.1 and WP_084327495.1)

2. O acetylhomoserine  thiol  lyase, EC 2.5.1.49
   Hydrogen sulfide + O Acetyl L homoserine -> Acetate + H+ + L-Homocysteine  (cytosol)
   Genes: WP_029029927.1

3. Adenosylhomocysteinase, EC 3.3.1.1
   S-Adenosyl-L-homocysteine + H2O <-> Adenosine + L-Homocysteine  (cytosol)
   Genes: WP_029030323.1

4. Methionine synthase, EC 2.1.1.13
   5-Methyltetrahydrofolate + L-Homocysteine -> H+ + L-Methionine + 5,6,7,8-Tetrahydrofolate  (cytosol)
   Genes: WP_029032350.1

5. Methionine adenosyltransferase, EC 2.5.1.6
   ATP + H2O + L-Methionine -> S-Adenosyl-L-methionine + Phosphate + Diphosphate  (cytosol)
   Genes: WP_029032868.1

6. Cytosine 5 methyltransferase, EC 2.1.1.37
   S-Adenosyl-L-methionine + Cytosine <-> S-Adenosyl-L-homocysteine + H+ + 5-Methylcytosine  (cytosol)

7. Methionine oxidation (spontaneous)
   Hydrogen peroxide + L-Methionine -> H2O + L-Methionine Sulfoxide  (cytosol)
   Genes: none (spontaneous)

8. L-methionine-S-oxide reductase, EC 1.8.4.14
   L-Methionine Sulfoxide + Reduced thioredoxin -> H2O + L-Methionine + Oxidized thioredoxin  (cytosol)
   Genes: (WP_029029448.1 and WP_029030252.1) or (WP_029029448.1 and WP_029032743.1)

9. Methionine oxidation 2 (spontaneous)
   Hydrogen peroxide + L-Methionine -> H2O + L-methionine-R-sulfoxide  (cytosol)
   Genes: none (spontaneous)

10. L-methionine-R-sulfoxide reductase, EC 1.8.4.14
   L-methionine-R-sulfoxide + Reduced thioredoxin -> H2O + L-Methionine + Oxidized thioredoxin  (cytosol)
   Genes: WP_084327199.1 or (WP_029030252.1 and WP_084327199.1) or (WP_029032743.1 and WP_084327199.1)

11. METS, EC 2.1.1.13
   5-Methyltetrahydrofolate + L-Homocysteine -> L-Methionine + 5,6,7,8-Tetrahydrofolate  (cytosol)
   Genes: WP_029032350.1

12. Homoserine O-succinyltransferase, EC 2.3.1.46
   L-Homoserine + Succinyl-CoA -> CoA + O-Succinyl-L-homoserine  (cytosol)

13. O-succinylhomoserine lyase (L-cysteine), EC 2.5.1.48
   L-Cysteine + O-Succinyl-L-homoserine -> L-Cystathionine + H+ + Succinate  (cytosol)
   Genes: WP_029029927.1 or (WP_029029465.1 and WP_029031419.1)

14. Cystathionine b-lyase, EC 4.4.1.8
   L-Cystathionine + H2O -> L-Homocysteine + Ammonium + Pyruvate  (cytosol)
   Genes: WP_029029927.1 or WP_084327157.1 or WP_084327431.1

15. O-succinylhomoserine lyase (H2S), EC 2.5.1.48
   Hydrogen sulfide + O-Succinyl-L-homoserine -> H+ + L-Homocysteine + Succinate  (cytosol)
   Genes: WP_029029927.1

16. O succinylhomoserine lyase  elimination   reversible, EC 4.2.99.9
   H2O + O-Succinyl-L-homoserine -> 2-Oxobutanoate + H+ + Ammonium + Succinate  (cytosol)
   Genes: WP_029029465.1 and WP_029031419.1